Gut microbiome atlas model msp_0638: One carbon pool by folate
Organism: Enteroscipio rubneri (metagenomic species pangenome msp_0638)
8 reactions.
The model file names no subsystems; reactions are grouped by the subsystem or pathway that their identifiers have in BiGG, VMH, KEGG or MetaCyc, so a group may be only a fragment of its pathway.

reaction | equation | compartment | EC | gene rule | PMID
5,10-methylenetetrahydrofolate:NADP+ oxidoreductase | NADP + 5-10-Methylenetetrahydrofolate ⇌ NADPH + 5-10-Methenyltetrahydrofolate | cytosol | 1.5.1.5 | - | -
5,10-Methenyltetrahydrofolate 5-hydrolase(decyclizing) | H2O + 5-10-Methenyltetrahydrofolate ⇌ H+ + 10-Formyltetrahydrofolate | cytosol | 3.5.4.9, 6.3.4.3 | - | -
10-Formyltetrahydrofolate:L-methionyl-tRNA N-formyltransferase | 10-Formyltetrahydrofolate + L-Methionyl-tRNA → H+ + Tetrahydrofolate + N-Formylmethionyl-tRNA | cytosol | 2.1.2.9 | - | -
Formate:tetrahydrofolate ligase (ADP-forming) | ATP + Formate + Tetrahydrofolate → ADP + Phosphate + 10-Formyltetrahydrofolate | cytosol | 3.5.4.9, 6.3.4.3 | - | -
5,6,7,8-Tetrahydrofolate:NAD+ oxidoreductase | 2 NAD + Tetrahydrofolate ⇌ 2 NADH + 2 H+ + Folate | cytosol | 1.5.1.3 | - | -
rxn03005 | H2O + 5-10-Methenyltetrahydrofolate + GAR → 2 H+ + Tetrahydrofolate + N-Formyl-GAR | cytosol | 2.1.2.2 | - | -
5-methyltetrahydrofolate:NADP+ oxidoreductase | NADPH + H+ + 5-10-Methylenetetrahydrofolate → NADP + 5-Methyltetrahydrofolate | cytosol | 1.5.1.20, 1.7.99.5 | - | -
5-methyltetrahydrofolate:NAD+ oxidoreductase | NADH + H+ + 5-10-Methylenetetrahydrofolate → NAD + 5-Methyltetrahydrofolate | cytosol | 1.5.1.20 | - | -